Inorganic Ion Transport and Metabolism in Aciduliprofundum boonei T469
Subsystem of KBase model GCF_000025665.1, a genome-scale metabolic model of Aciduliprofundum boonei T469. It holds 4 reactions and 2 genes.
The model file names no subsystems; reactions are grouped by the subsystem or pathway that their identifiers have in BiGG, VMH, KEGG or MetaCyc, so a group may be only a fragment of its pathway.

- H2O [cytosol] + ATP [cytosol] + Cd2+ [cytosol] → ADP [cytosol] + Phosphate [cytosol] + H+ [cytosol] + Cd2+ [extracellular space]. Cadmium-translocating P-type ATPase (EC 3.6.3.3, 3.6.3.46, 3.A.3.-.-), encoded by ABOO_RS05850.
- H2O [cytosol] + ATP [cytosol] + Fe2+ [extracellular space] → ADP [cytosol] + Phosphate [cytosol] + H+ [cytosol] + Fe2+ [cytosol]. iron (II) transport via ABC system, encoded by feoB.
- H2O [cytosol] + ATP [cytosol] + fe3 [extracellular space] → ADP [cytosol] + Phosphate [cytosol] + H+ [cytosol] + fe3 [cytosol]. ATP phosphohydrolase (ferric-ion-transporting) (EC 3.6.3.30, 7.2.2.e), no gene assigned.
- H2O [cytosol] + ATP [cytosol] + Hg2+ [cytosol] → ADP [cytosol] + Phosphate [cytosol] + H+ [cytosol] + Hg2+ [extracellular space]. Mercury (Hg+2) ABC transporter, encoded by ABOO_RS05850.